Organism: Candidatus Cryosericum septentrionale. Proteins placed by automatic annotation (unreviewed entries).

Sub-pathway: FMN from riboflavin (ATP route)
Step 1 of 1: riboflavin kinase (EC 2.7.1.26); FAD synthase (EC 2.7.7.2). Genes: SMC1_01670 (A0A398DQD4)
  riboflavin + ATP = FMN + ADP + H(+) [RHEA:14357]
  FMN + ATP + H(+) = FAD + diphosphate [RHEA:17237]

Pathway: FMN biosynthesis (cofactor biosynthesis) in Candidatus Cryosericum septentrionale.
